# Amino sugar and nucleotide sugar metabolism - Halostagnicola larsenii
KEGG pathway hlr00520
Organism: Halostagnicola larsenii (Prokaryotes > Archaea > Methanobacteriota > Halostagnicola)
Derived from the reference map by orthology, which does not show that the pathway is active here.
Class: Metabolism > Glycan biosynthesis and metabolism

[UDP-GlcNAc biosynthesis, prokaryotes, Fru-6P => UDP-GlcNAc (module M00909, complete in this genome)]
Step 1: D-Fructose 6-phosphate => D-Glucosamine 6-phosphate. L-Glutamine + D-Fructose 6-phosphate <=> L-Glutamate + D-Glucosamine 6-phosphate (R00768, EC 2.6.1.16). Catalysed by glutamine---fructose-6-phosphate transaminase (isomerizing): HALLA_13650, HALLA_14035, HALLA_21290.
Step 2: D-Glucosamine 6-phosphate <=> alpha-D-Glucosamine 1-phosphate. alpha-D-Glucosamine 1-phosphate <=> D-Glucosamine 6-phosphate (R02060, EC 5.4.2.10). Catalysed by phosphoglucosamine mutase: HALLA_14145, HALLA_21280.
Step 3: alpha-D-Glucosamine 1-phosphate => N-Acetyl-alpha-D-glucosamine 1-phosphate. Acetyl-CoA + alpha-D-Glucosamine 1-phosphate <=> CoA + N-Acetyl-alpha-D-glucosamine 1-phosphate (R05332, EC 2.3.1.157). Catalysed by UDP-N-acetylglucosamine diphosphorylase / glucose-1-phosphate thymidylyltransferase / UDP-N-acetylgalactosamine diphosphorylase / glucosamine-1-phosphate N-acetyltransferase / galactosamine-1-phosphate N-acetyltransferase: HALLA_08700, HALLA_14150.
Step 4: N-Acetyl-alpha-D-glucosamine 1-phosphate => UDP-N-acetyl-alpha-D-glucosamine. UTP + N-Acetyl-alpha-D-glucosamine 1-phosphate <=> Diphosphate + UDP-N-acetyl-alpha-D-glucosamine (R00416, EC 2.7.7.23). Catalysed by UDP-N-acetylglucosamine diphosphorylase / glucose-1-phosphate thymidylyltransferase / UDP-N-acetylgalactosamine diphosphorylase / glucosamine-1-phosphate N-acetyltransferase / galactosamine-1-phosphate N-acetyltransferase: HALLA_08700, HALLA_14150.

[UDP-GalNAc biosynthesis, Fru-6P => UDP-GalNAc (module M01002, partly present)]
Step 1: D-Fructose 6-phosphate => D-Glucosamine 6-phosphate. Reaction R00768 (HALLA_13650, HALLA_14035, HALLA_21290), as in step 1 of module M00909.
Step 2: D-Glucosamine 6-phosphate <=> D-Galactosamine 6-phosphate. Reaction R12220. No gene is listed for this step.
Step 3: D-Galactosamine 6-phosphate <=> alpha-D-Galactosamine 1-phosphate. Reaction R12221. No gene is listed for this step.
Step 4: alpha-D-Galactosamine 1-phosphate => N-Acetyl-alpha-D-galactosamine 1-phosphate. Acetyl-CoA + alpha-D-Galactosamine 1-phosphate <=> CoA + N-Acetyl-alpha-D-galactosamine 1-phosphate (R12242, EC 2.3.1.276). Catalysed by UDP-N-acetylglucosamine diphosphorylase / glucose-1-phosphate thymidylyltransferase / UDP-N-acetylgalactosamine diphosphorylase / glucosamine-1-phosphate N-acetyltransferase / galactosamine-1-phosphate N-acetyltransferase: HALLA_08700, HALLA_14150.
Step 5: N-Acetyl-alpha-D-galactosamine 1-phosphate <=> UDP-N-acetyl-D-galactosamine. UTP + N-Acetyl-alpha-D-galactosamine 1-phosphate <=> Diphosphate + UDP-N-acetyl-D-galactosamine (R10183, EC 2.7.7.83). Catalysed by UDP-N-acetylglucosamine diphosphorylase / glucose-1-phosphate thymidylyltransferase / UDP-N-acetylgalactosamine diphosphorylase / glucosamine-1-phosphate N-acetyltransferase / galactosamine-1-phosphate N-acetyltransferase: HALLA_08700, HALLA_14150.

[UDP-Glc biosynthesis, Glc => UDP-Glc (module M00549, partly present)]
Step 1: alpha-D-Glucose => alpha-D-Glucose 6-phosphate. ATP + alpha-D-Glucose <=> ADP + alpha-D-Glucose 6-phosphate (R01786, EC 2.7.1.2). Catalysed by glucokinase: HALLA_17595.
Step 2: alpha-D-Glucose 6-phosphate <=> D-Glucose 1-phosphate. D-Glucose 1-phosphate <=> alpha-D-Glucose 6-phosphate (R00959, EC 5.4.2.2). Catalysed by phosphomannomutase / phosphoglucomutase: HALLA_04830.
Step 3: D-Glucose 1-phosphate <=> UDP-glucose. Reaction R00289. No gene is listed for this step.

[Further reactions]
- UDP-glucose => UDP-glucuronate. UDP-glucose + H2O + 2 NAD+ <=> UDP-glucuronate + 2 NADH + 2 H+ (R00286, EC 1.1.1.22). Catalysed by UDPglucose 6-dehydrogenase: HALLA_08450.
- D-Mannose 6-phosphate <=> D-Mannose 1-phosphate (R01818, EC 5.4.2.8). Catalysed by phosphomannomutase / phosphoglucomutase: HALLA_04830.
- UDP-glucose <=> UDP-alpha-D-galactose (R00291, EC 5.1.3.2). Catalysed by UDP-glucose 4-epimerase: HALLA_03680, HALLA_20570.
- UDP-N-acetyl-alpha-D-glucosamine <=> UDP-N-acetyl-D-mannosamine (R00420, EC 5.1.3.14). Catalysed by UDP-N-acetylglucosamine 2-epimerase (non-hydrolysing): HALLA_13145.
- alpha-D-Glucose 6-phosphate <=> beta-D-Fructose 6-phosphate (R02740, EC 5.3.1.9). Catalysed by glucose-6-phosphate isomerase: HALLA_08805.
- alpha-D-Glucose 6-phosphate <=> D-Fructose 6-phosphate (R13199, EC 5.3.1.9). Catalysed by glucose-6-phosphate isomerase: HALLA_08805.
- D-Glucose 1-phosphate => dTDP-glucose. dTTP + D-Glucose 1-phosphate <=> Diphosphate + dTDP-glucose (R02328, EC 2.7.7.24). Catalysed by glucose-1-phosphate thymidylyltransferase: HALLA_07195, HALLA_08260, HALLA_13655; UDP-N-acetylglucosamine diphosphorylase / glucose-1-phosphate thymidylyltransferase / UDP-N-acetylgalactosamine diphosphorylase / glucosamine-1-phosphate N-acetyltransferase / galactosamine-1-phosphate N-acetyltransferase: HALLA_08700, HALLA_14150.
- Arabinan => L-Arabinose. Arabinan + H2O <=> Arabinan + L-Arabinose (R01762, EC 3.2.1.55). Catalysed by alpha-L-arabinofuranosidase: HALLA_04090, HALLA_04495, HALLA_04550.
- D-Fructose => D-Fructose 6-phosphate. ATP + D-Fructose <=> ADP + D-Fructose 6-phosphate (R00760, EC 2.7.1.4). Catalysed by fructokinase: HALLA_04195.

[Compounds on the reference map, across all species]
UDP-glucose; D-Glucose; UDP-N-acetyl-alpha-D-glucosamine; UDP-alpha-D-galactose; D-Fructose 6-phosphate; D-Fructose; GDP-mannose; D-Glucose 1-phosphate; N-Acetyl-D-glucosamine; D-Mannose; UDP-glucuronate; D-Xylose; UDP-D-xylose; D-Glucuronate; UDP-N-acetyl-D-galactosamine; D-Arabinose; L-Arabinose; alpha-D-Glucose; D-Mannose 6-phosphate; GDP-L-fucose; D-Glucosamine; D-Galacturonate; D-Glucosamine 6-phosphate; N-Acetyl-D-glucosamine 6-phosphate; GDP-glucose; alpha-D-Galactose 1-phosphate; Chitin; ADP-glucose; CDP-glucose; UDP-D-galacturonate; D-Mannose 1-phosphate; N-Acetyl-D-mannosamine; alpha-D-Glucose 6-phosphate; Pectin; Chitosan; dTDP-glucose; UDP-L-arabinose; GDP-D-mannuronate; alpha-D-Galactose; L-Fucose; UDP-N-acetylmuramate; N-Acetyl-D-galactosamine; UDP-N-acetyl-D-mannosamine; UDP-apiose; Chitobiose; D-Galactosamine; GDP-L-galactose; 1,4-beta-D-Xylan; Arabinan; N-Acetylmuramate; L-Fucose 1-phosphate; UDP-alpha-D-galactofuranose; alpha-D-Xylose 1-phosphate; beta-L-Arabinose 1-phosphate; 1-Phospho-alpha-D-galacturonate; N-Acetyl-D-mannosamine 6-phosphate; N-Acetyl-alpha-D-glucosamine 1-phosphate; UDP-N-acetyl-3-(1-carboxyvinyl)-D-glucosamine; D-Glucuronate 1-phosphate; D-Glucosaminide; alpha-D-Glucosamine 1-phosphate; N-Acetyl-D-galactosamine 6-phosphate; D-Galactosamine 6-phosphate; UDP-6-sulfoquinovose; GDP-L-gulose; alpha-D-Arabinopyranose 1-phosphate; N-Acetylmuramic acid 6-phosphate; GDP-D-arabinopyranose; N-Acetyl-alpha-D-galactosamine 1-phosphate; UDP-L-arabinofuranose; 1,6-Anhydro-N-acetyl-beta-muramate; N-Acetylmuramic acid alpha-1-phosphate; alpha-D-Galactosamine 1-phosphate

[Modules complete in this genome]
- UDP-GlcNAc biosynthesis, prokaryotes, Fru-6P => UDP-GlcNAc (M00909)

[Related pathways]
- Glycolysis / Gluconeogenesis; Pentose and glucuronate interconversions; Fructose and mannose metabolism; Galactose metabolism; Ascorbate and aldarate metabolism; Starch and sucrose metabolism; Streptomycin biosynthesis; Biosynthesis of various nucleotide sugars
